Organism: Pyrus ussuriensis x Pyrus communis. Proteins placed by automatic annotation (unreviewed entries).

Sub-pathway: D-ribose 5-phosphate from beta-D-ribopyranose
Step 2 of 2: ribokinase (EC 2.7.1.15). Genes: D8674_005151 (A0A5N5G4E3), D8674_022665 (A0A5N5GLR1)
  D-ribose + ATP = D-ribose 5-phosphate + ADP + H(+) [RHEA:13697]

Pathway: D-ribose degradation (carbohydrate metabolism) in Pyrus ussuriensis x Pyrus communis.
